Tetrahydrofolate interconversion in Hydrogenophaga intermedia

Class: One-carbon metabolism. Proteins placed by automatic annotation (unreviewed entries).

Member: glycine hydroxymethyltransferase (EC 2.1.2.1). Genes: glyA (BN948_03306, A0A1L1PHJ8)
  (6R)-5,10-methylene-5,6,7,8-tetrahydrofolate + glycine + H2O = (6S)-5,6,7,8-tetrahydrofolate + L-serine [RHEA:15481]
Member: methylenetetrahydrofolate reductase (NADH) (EC 1.5.1.54); methylenetetrahydrofolate reductase [NAD(P)H] (EC 1.5.1.20). Genes: BN948_00579 (A0A1L1P8W9)
  (6S)-5-methyl-5,6,7,8-tetrahydrofolate + NAD(+) = (6R)-5,10-methylene-5,6,7,8-tetrahydrofolate + NADH + H(+) [RHEA:19821]
Member: methenyltetrahydrofolate cyclohydrolase (EC 3.5.4.9); methylenetetrahydrofolate dehydrogenase (NADP(+)) (EC 1.5.1.5). Genes: folD (BN948_00915, A0A1L1PAM8)
  (6R)-5,10-methenyltetrahydrofolate + H2O = (6R)-10-formyltetrahydrofolate + H(+) [RHEA:23700]
  (6R)-5,10-methylene-5,6,7,8-tetrahydrofolate + NADP(+) = (6R)-5,10-methenyltetrahydrofolate + NADPH [RHEA:22812]
